Organism: Aspergillus tanneri. Proteins placed by automatic annotation (unreviewed entries).

Sub-pathway: (R)-pantoate from 3-methyl-2-oxobutanoate
Step 1 of 2: 3-methyl-2-oxobutanoate hydroxymethyltransferase (EC 2.1.2.11). Genes: EYZ11_009569 (A0A4S3JCY9), EYZ11_004720 (A0A4S3JKD7)
  (6R)-5,10-methylene-5,6,7,8-tetrahydrofolate + 3-methyl-2-oxobutanoate + H2O = 2-dehydropantoate + (6S)-5,6,7,8-tetrahydrofolate [RHEA:11824]

Sub-pathway: (R)-pantothenate from (R)-pantoate and beta-alanine
Step 1 of 1: pantoate--beta-alanine ligase (AMP-forming) (EC 6.3.2.1). Genes: EYZ11_005077 (A0A4S3JJG9)
  (R)-pantoate + beta-alanine + ATP = (R)-pantothenate + AMP + diphosphate + H(+) [RHEA:10912]

Pathway: (R)-pantothenate biosynthesis (cofactor biosynthesis) in Aspergillus tanneri.
